Formaldehyde degradation in Aspergillus candidus

Class: One-carbon metabolism. Proteins placed by automatic annotation (unreviewed entries).

Sub-pathway: formate from formaldehyde (glutathione route)
Step 1 of 3: S-(hydroxymethyl)glutathione synthase (EC 4.4.1.22). Genes: BDW47DRAFT_116311 (A0A2I2FGP8)
  S-(hydroxymethyl)glutathione = glutathione + formaldehyde [RHEA:22488]
